Na+-translocating Fd:NADH oxidoreductase in Aquaspirillum LM1

Genome GCF_002002905.1 (Betaproteobacteria); 6 of 6 orthologous groups present.

- RnfA, Na+-translocating ferredoxin:NAD+ oxidoreductase RNF, RnfA subunit (COG4657; EC 7.2.1.2): BXU06_RS00340 (WP_077295972.1, 192 aa), BXU06_RS03190 (WP_253189511.1, 213 aa)
- RnfB, Na+-translocating ferredoxin:NAD+ oxidoreductase RNF, RnfB subunit (COG2878; EC 7.2.1.2): BXU06_RS00335 (WP_077295971.1, 179 aa), BXU06_RS03195 (WP_077296761.1, 190 aa)
- RnfC, Na+-translocating ferredoxin:NAD+ oxidoreductase  RNF, RnfC subunit (COG4656; EC 7.2.1.2): BXU06_RS00330 (WP_077295970.1, 511 aa), BXU06_RS03200 (WP_077296763.1, 636 aa)
- RnfD, Na+-translocating ferredoxin:NAD+ oxidoreductase  RNF, RnfD subunit (COG4658; EC 7.2.1.2): BXU06_RS00325 (WP_077295969.1, 365 aa), BXU06_RS03205 (WP_077296765.1, 337 aa)
- RnfE, Na+-translocating ferredoxin:NAD+ oxidoreductase  RNF, RnfE subunit (COG4660; EC 7.2.1.2): BXU06_RS00315 (WP_077295967.1, 231 aa), BXU06_RS03215 (WP_077296769.1, 234 aa)
- RnfG, Na+-translocating ferredoxin:NAD+ oxidoreductase RNF, RnfG subunit (COG4659; EC 7.2.1.2): BXU06_RS00320 (WP_150125047.1, 202 aa), BXU06_RS03210 (WP_077296767.1, 204 aa)
